# mpzl1l
Organism: Danio rerio

Receptors in cell-cell communication lists:
1. mpzl1l: listed by CellChatDB; MPZ signalling; cell-cell contact; KEGG: mmu04514